Organism: Mimulus guttatus
Source: MguttatusCyc enzyme list, placed on PMN pathways by enzyme name (computationally predicted pathway/genome database)

Steps:
1. NADPH + H2O => (S)-NADPHX (spontaneous)
   follows step 2
2. ATP + (S)-NADPHX => NADPH + ADP + phosphate + H+ (EC 4.2.1.93)
   enzyme: ATP-dependent NADPH-hydrate dehydratase, encoded by Migut.G00301
   follows step 4
3. NADPH + H2O => (R)-NADPHX (spontaneous)
4. (R)-NADPHX => (S)-NADPHX (EC 5.1.99.6)
   enzyme: NADPHX epimerase, encoded by Migut.I00061, Migut.I00062

Genes (3): Migut.G00301, Migut.I00061, Migut.I00062

The pathway described above is: NADPH repair (eukaryotes)

Identifier: PWY-8137
Pathway class: Generation of Precursor Metabolites and Energy
Expected taxonomic range: Eukaryota
References: PMID 21994945

Summary (from the reference record of this pathway):
NADPHX is a hydrated form of NADPH, where the hydroxyl group is attached at position 6 of the nicotinamide moiety. NAD(P)H spontaneously hydrates to both the (6S)- and (6R)- isomers. NADHX and NADPHX are inhibitors of several dehydrogenases [PMID 9851831] and it is thus important to eliminate them. This is achieved in eukaryotes by the combined action of two enzymes: EC 4.2.1.93, converts (S)-NADPHX back to NADPH at the expense of ATP. Since both (S)-NADPHX and (R)-NADPHX are formed, but the dehydratase can only dehydrate the S-form, a second enzyme, EC 5.1.99.6, epimerizes the R form to a 60:40 ratio of S/R forms [PMID 21994945]. In prokaryotes the two activities are catalyzed by a single bifunctional enzyme. The dehydratase activity of the prokaryotic enzyme is ADP-dependent, unlike the ATP-dependent eukaryotic enzyme [PMID 21994945] (see NADPH repair (prokaryotes)).
